Organism: Zea mays CML277
Source: MaizeGDB_E2P2_CML277 E2P2 pathway table (computationally predicted pathway/genome database)

Reaction steps:
1. L-tyrosine + H+ => tyramine + CO2 (EC 4.1.1.28, 4.1.1.25)
   enzyme: aromatic-L-amino-acid decarboxylase, encoded by Zm00024ab006830, Zm00024ab006850, Zm00024ab049400, Zm00024ab297890
2. feruloyl-CoA + tyramine => H+ + N-feruloyltyramine + coenzyme A (EC 2.3.1.110)
   no enzyme is linked to this step in the database
3. tyramine + (E)-cinnamoyl-CoA => H+ + cinnamoyltyramine + coenzyme A (EC 2.3.1.110)
   no enzyme is linked to this step in the database
   follows step 1
4. tyramine + sinapoyl-CoA => H+ + sinapoyltyramine + coenzyme A (EC 2.3.1.110)
   no enzyme is linked to this step in the database
   follows step 1
5. (E)-4-coumaroyl-CoA + tyramine => H+ + p-coumaroyltyramine + coenzyme A (EC 2.3.1.110)
   no enzyme is linked to this step in the database
   follows step 1

Genes (4): Zm00024ab006830, Zm00024ab006850, Zm00024ab049400, Zm00024ab297890

Pathway name: hydroxycinnamic acid tyramine amides biosynthesis

Identifier: PWY-5474
Synonyms: hydroxycinnamic acid amides biosynthesis
Pathway class: Nitrogen-Containing Secondary Compound Biosynthesis
Expected taxonomic range: Embryophyta
Expected taxonomic range: Embryophyta
References: PMID 10879473, 9933628, 12228382, 10467029, 9288939

Summary (from the reference record of this pathway):
Like hydroxycinnamic acid serotonin amides (hydroxycinnamic acid serotonin amides biosynthesis), hydroxycinnamic acid tyramine amides belong to the larger group of N-hydroxycinnamic acid amides (HCAAs). HCAAs are synthesized by the condensation of hydroxycinnamoyl-CoA thioesters and aromatic amines. The hydroxycinnamoyl-CoA thioesters include cinnamoyl-CoA, p-coumaroyl-CoA, caffeoyl-CoA, feruloyl-CoA and sinapoyl-CoA. The aromatic amines include tyramine, octopamine, tryptamine, serotonin, dopamine and noradrenaline. The biosynthesis of HCAAs of tyramine is catalyzed by tyramine N-hydroxycinnamoyltransferase (THT). Hydroxycinnamic acid tyramine amides are wide-spread in higher plants. They are frequently found insoluble constituents of the cell wall. Incorporation of hydroxycinnamic acid tyramine amides into cell wall is believed to enhance the efficiency of cell all to act as a barrier against pathogens by increasing the rigidity and decreasing the digestibility of the cell wall. In agreement with their proposed roles, the potato THT activity was shown increase upon pathogen (P. infestans) infection, and also increase in wounded tuber[PMID 9933628].
